Glutathione redox reactions I

Organism: Corymbia citriodora
Source: Plant Reactome R-CCI-1119437

Inferred computationally, by protein orthology, from the curated rice pathway; names of forms and residue numbers follow that pathway's proteins.

Part of: Cofactor biosyntheses

Steps in order:

Step 1: glutathione peroxidase
H2O2 + 2 GSH => GSSG + 2 H2O
Takes place in: cytosol
Catalyst: Glutathione peroxidase., glutathione peroxidase activity (EC 1.11.1.9)
Where:
  GSH = glutathionate(1-)
  GSSG = glutathione disulfide(2-)
  Glutathione peroxidase. = any of Homologues of glutathione peroxidase domain containing protein (LOC_OS03G24380.1), gene-BT93_C1630, Homologues of glutathione peroxidase domain containing protein (LOC_OS04G46960.1), Homologues of glutathione peroxidase (LOC_OS11G18170.1)
  Homologues of glutathione peroxidase domain containing protein (LOC_OS03G24380.1) = any of gene-BT93_H0933, gene-BT93_K0707
  Homologues of glutathione peroxidase domain containing protein (LOC_OS04G46960.1) = any of gene-BT93_E0414, gene-BT93_D1798, gene-BT93_D1797, gene-BT93_D1799
  Homologues of glutathione peroxidase (LOC_OS11G18170.1) = any of gene-BT93_H2263, gene-BT93_L5033
Next: step 2

Step 2: Glutathione-disulfide reductase
GSSG + NADPH + H+ => 2 GSH + NADP+
Takes place in: cytosol
Catalyst: Glutathione-disulfide reductase., glutathione-disulfide reductase (NADPH) activity (EC 1.8.1.7)
Where:
  Glutathione-disulfide reductase. = any of gene-BT93_E1635, gene-BT93_K0649
Next: step 1

Members (11): gene-BT93_C1630, gene-BT93_D1797, gene-BT93_D1798, gene-BT93_D1799, gene-BT93_E0414, gene-BT93_E1635, gene-BT93_H0933, gene-BT93_H2263, gene-BT93_K0649, gene-BT93_K0707, gene-BT93_L5033